Organism: Psychroflexus torquis ATCC 700755, genome GCF_000153485.2 (Bacteroidota); 15 of 20 orthologous groups of one pathway present.

- PurF, Glutamine phosphoribosylpyrophosphate amidotransferase (COG0034; EC 2.4.2.14): P700755_RS09510 (WP_015024454.1, 633 aa)
  5-phospho-beta-D-ribosylamine + L-glutamate + diphosphate = 5-phospho-alpha-D-ribose 1-diphosphate + L-glutamine + H2O
- PurD, Phosphoribosylamine-glycine ligase (COG0151; EC 6.3.4.13): P700755_RS08985 (WP_015024355.1, 427 aa)
  5-phospho-beta-D-ribosylamine + glycine + ATP = N(1)-(5-phospho-beta-D-ribosyl)glycinamide + ADP + phosphate + H(+)
- PurN, Folate-dependent phosphoribosylglycinamide formyltransferase (COG0299; EC 2.1.2.2): P700755_RS09495 (WP_015024451.1, 195 aa)
  N(1)-(5-phospho-beta-D-ribosyl)glycinamide + (6R)-10-formyltetrahydrofolate = N(2)-formyl-N(1)-(5-phospho-beta-D-ribosyl)glycinamide + (6S)-5,6,7,8-tetrahydrofolate + H(+)
- PurL1, Phosphoribosylformylglycinamidine (FGAM) synthase, synthetase domain (COG0046; EC 6.3.5.3): P700755_RS15450 (WP_015025575.1, 1217 aa)
  N(2)-formyl-N(1)-(5-phospho-beta-D-ribosyl)glycinamide + L-glutamine + ATP + H2O = 2-formamido-N(1)-(5-O-phospho-beta-D-ribosyl)acetamidine + L-glutamate + ADP + phosphate + H(+)
- PurL2, Phosphoribosylformylglycinamidine (FGAM) synthase, glutamine amidotransferase domain (COG0047; EC 6.3.5.3): P700755_RS15450 (WP_015025575.1, 1217 aa)
  N(2)-formyl-N(1)-(5-phospho-beta-D-ribosyl)glycinamide + L-glutamine + ATP + H2O = 2-formamido-N(1)-(5-O-phospho-beta-D-ribosyl)acetamidine + L-glutamate + ADP + phosphate + H(+)
- PurM, Phosphoribosylaminoimidazole (AIR) synthetase (COG0150; EC 6.3.3.1): P700755_RS13230 (WP_015025156.1, 391 aa)
  2-formamido-N(1)-(5-O-phospho-beta-D-ribosyl)acetamidine + ATP = 5-amino-1-(5-phospho-beta-D-ribosyl)imidazole + ADP + phosphate + H(+)
- PurK, Phosphoribosylaminoimidazole carboxylase (NCAIR synthetase) (COG0026; EC 6.3.4.18): P700755_RS01565 (WP_015022999.1, 386 aa)
  5-amino-1-(5-phospho-beta-D-ribosyl)imidazole + hydrogencarbonate + ATP = 5-carboxyamino-1-(5-phospho-D-ribosyl)imidazole + ADP + phosphate + 2 H(+)
- PurE, Phosphoribosylcarboxyaminoimidazole (NCAIR) mutase (COG0041; EC 5.4.99.18): P700755_RS01570 (WP_015023000.1, 159 aa)
  5-carboxyamino-1-(5-phospho-D-ribosyl)imidazole + H(+) = 5-amino-1-(5-phospho-D-ribosyl)imidazole-4-carboxylate
- PurC, Phosphoribosylaminoimidazole-succinocarboxamide (SAICAR) synthase (COG0152; EC 6.3.2.6): P700755_RS01810 (WP_015023042.1, 316 aa)
  5-amino-1-(5-phospho-D-ribosyl)imidazole-4-carboxylate + L-aspartate + ATP = (2S)-2-[5-amino-1-(5-phospho-beta-D-ribosyl)imidazole-4-carboxamido]succinate + ADP + phosphate + 2 H(+)
- PurB, Adenylosuccinate lyase (COG0015; EC 4.3.2.2): P700755_RS15740 (WP_015025628.1, 445 aa)
  (1) N(6)-(1,2-dicarboxyethyl)-AMP = fumarate + AMP. (2) (2S)-2-[5-amino-1-(5-phospho-beta-D-ribosyl)imidazole-4-carboxamido]succinate = 5-amino-1-(5-phospho-beta-D-ribosyl)imidazole-4-carboxamide + fumarate
- PurH, Phosphoribosylaminoimidazolecarboxamide formyltransferase (AICAR transformylase) (COG0138; EC 2.1.2.3): P700755_RS10520 (WP_015024649.1, 510 aa)
  (6R)-10-formyltetrahydrofolate + 5-amino-1-(5-phospho-beta-D-ribosyl)imidazole-4-carboxamide = 5-formamido-1-(5-phospho-D-ribosyl)imidazole-4-carboxamide + (6S)-5,6,7,8-tetrahydrofolate
- PurA, Adenylosuccinate synthase (COG0104; EC 6.3.4.4): P700755_RS02435 (WP_015023169.1, 423 aa)
  IMP + L-aspartate + GTP = N(6)-(1,2-dicarboxyethyl)-AMP + GDP + phosphate + 2 H(+)
- GuaB, IMP dehydrogenase/GMP reductase (COG0516; EC 1.1.1.205): P700755_RS12185 (WP_015024962.1, 488 aa)
  IMP + NAD(+) + H2O = XMP + NADH + H(+)
- GuaA1, GMP synthase, glutamine amidotransferase domain (COG0518; EC 6.3.5.2): P700755_RS14090 (WP_015025314.1, 509 aa)
  XMP + L-glutamine + ATP + H2O = GMP + L-glutamate + AMP + diphosphate + 2 H(+)
- GuaA2, GMP synthase, PP-ATPase domain/subunit (COG0519; EC 6.3.5.2): P700755_RS14090 (WP_015025314.1, 509 aa)
  XMP + L-glutamine + ATP + H2O = GMP + L-glutamate + AMP + diphosphate + 2 H(+)
Not found in this genome: PurT (COG0027), PurU (COG0788), PurS (COG1828), PurP (COG1759), PurO (COG3363)

Pathway or system: Purine biosynthesis.
